Lipoprotein biosynthesis (diacylglyceryl transfer) in Liquorilactobacillus vini DSM 20605

Class: Protein modification. Proteins placed by automatic annotation (unreviewed entries).

Member: phosphatidylglycerol--prolipoprotein diacylglyceryl transferase (EC 2.5.1.145). Genes: lgt (FD21_GL002000, A0A0R2CCH6)
  L-cysteinyl-[prolipoprotein] + a 1,2-diacyl-sn-glycero-3-phospho-(1'-sn-glycerol) = an S-1,2-diacyl-sn-glyceryl-L-cysteinyl-[prolipoprotein] + sn-glycerol 1-phosphate + H(+) [RHEA:56712]
